panitumumab pharmacodynamics pathway
Chinchilla lanigera, Rat Genome Database Pathway Ontology annotations

The pathway of panitumumab-target interaction and of the biochemical or physiological responses to drug. The drug interferes with the epidermal growth factor receptor (EGFR) and is used for the treatment of certain cancer types. Genetic variations can cause differences in the response of the organism to the drug.

Identifier: PW:0002376
Parent terms: is a panitumumab drug pathway
Evidence codes: ISO sequence orthology

Genes annotated directly (1):
- Egfr (epidermal growth factor receptor): ISO from SMPDB
